Protein processing in endoplasmic reticulum - Hypericibacter adhaerens
KEGG pathway hadh04141
Organism: Hypericibacter adhaerens (Prokaryotes > Bacteria > Alphaproteobacteria > Hypericibacter)
Projected from a reference pathway through KEGG orthologs, so not all of it need apply to this organism.
Class: Genetic Information Processing > Folding, sorting and degradation

The endoplasmic reticulum (ER) is a subcellular organelle where proteins are folded with the help of lumenal chaperones. Newly synthesized peptides enter the ER via the sec61 pore and are glycosylated. Correctly folded proteins are packaged into transport vesicles that shuttle them to the Golgi complex. Misfolded proteins are retained within the ER lumen in complex with molecular chaperones. Proteins that are terminally misfolded bind to BiP and are directed toward degradation through the proteasome in a process called ER-associated degradation (ERAD). Accumulation of misfolded proteins in the ER causes ER stress and activates a signaling pathway called the unfolded protein response (UPR). In certain severe situations, however, the protective mechanisms activated by the UPR are not sufficient to restore normal ER function and cells die by apoptosis.

Genes:
* htpG (FRZ61_48720): chaperone protein HtpG [K04079]
* FRZ61_20020: hypothetical protein [K13993]
* hspC (FRZ61_31920): molecular chaperone Hsp20 [K13993]
* FRZ61_45840: molecular chaperone Hsp20 [K13993]
